Pathway: Prolactin signaling pathway - Mus caroli (Ryukyu mouse)
KEGG pathway mcal04917
Organism: Mus caroli (Ryukyu mouse) (Eukaryotes > Animals > Mammals > Rodents)
The steps and any description are KEGG's general ones. This genome's genes are matched to them by orthology.
Class: Organismal Systems > Endocrine system

Prolactin (PRL) is a polypeptide hormone known to be involved in a wide range of biological functions including osmoregulation, lactation, reproduction, growth and development, endocrinology and metabolism, brain and behavior, and immunomodulation. PRL mediates its action through PRLR, a transmembrane protein of the hematopoietin cytokine receptor superfamily. At the protein level, the long PRLR isoform (long-R) and several short PRLR isoforms (short-R) have been detected. Acting through the long-R, PRL activates many signaling cascades including Jak2/Stat, the major cascade, Src kinase, phosphatidylinositol-3-kinase (PI3K)/AKT, and mitogen-activated protein kinase (MAPK) pathways. PRL cannot activate Jak2/Stat5 through the short-R, but can activate pathways including MAPK and PI3K pathways.

## Interactions and regulation (reference wiring, genes placed by orthology)
Key: -> activation, -| inhibition, => induced expression, =| repressed expression, --- binding, -+- dissociation, ..> indirect effect, -/- lost interaction, ... state change.
Prl group (Prl, 110287831 [PRL], 110287897 [PRL], 110288311 [PRL], 110308314 [PRL], 110308482 [PRL], 110308603 [PRL], 110308620 [PRL]) -> Prlr
Prlr -> Jak2
Jak2 -> Shc1 group (Shc1, Shc2, Shc3, Shc4)
Shc1 group -> Src; Grb2
Src -> Pik3ca group (Pik3ca, Pik3cd, Pik3cb, Pik3r3, Pik3r2, Pik3r1)
Pik3ca group -> Phosphatidylinositol-3,4,5-trisphosphate
Phosphatidylinositol-3,4,5-trisphosphate -> Akt3/Akt2/Akt1
Akt3/Akt2/Akt1 -| Foxo3 (phosphorylation)
Grb2 -> Sos2/Sos1
Sos2/Sos1 -> Hras/Kras/Nras
Hras/Kras/Nras -> Raf1; Mapk10/Mapk9/Mapk8
Mapk10/Mapk9/Mapk8 -> Mapk12 group (Mapk12, Mapk11, Mapk14, Mapk13)
Mapk12 group -> Mapk3/Mapk1
Mapk3/Mapk1 -> Fos (indirect effect)
Fos => Ccnd1
Raf1 -> Map2k1/Map2k2 (phosphorylation)
Raf1 -> Pik3ca group
Raf1 -> Phosphatidylinositol-3,4,5-trisphosphate
Akt3/Akt2/Akt1 -| Gsk3b (phosphorylation)
Gsk3b -| Ccnd1 (phosphorylation)
Map2k1/Map2k2 -> Mapk3/Mapk1 (phosphorylation)
Jak2 -> Stat1 group (Stat1, Stat3, Stat5b, 110304461 [STAT5A])
Stat1 group => Ccnd1; Cish; Tnfsf11; 110306104 [WAP]; Elf5; Csn2; Lhcgr; Esr1/Esr2; Irf1; Th; Prlr; Slc2a2; Gck; Ccnd2; Ins/110286053 [INS]
Cish -| Prlr
Socs1 group (Socs1, Socs2, Socs3, Socs4, Socs5, Socs6, Socs7, 110309768 [SOCS6_7]) -| Jak2; Stat1 group
Tnfsf11 -> Tnfrsf11a
Tnfrsf11a -> Nfkb1/Rela (indirect effect)
Nfkb1/Rela => Ccnd1
Cga/Lhb -> Lhcgr
Lhcgr -> Cyp17a1 (indirect effect)

## Genes
Lhcgr (110283830): lutropin-choriogonadotropic hormone receptor isoform X1 [K04248]
Socs6 (110284582): suppressor of cytokine signaling 6 [K04699]
Cyp17a1 (110285327): steroid 17alpha-monooxygenase / 17alpha-hydroxyprogesterone deacetylase [K00512; EC 1.14.14.19, 1.14.14.32]
Jak2 (110285435): tyrosine-protein kinase JAK2 [K04447; EC 2.7.10.2]
Rela (110285703): transcription factor p65 [K04735]
110286053: insulin [K04526]
110287831: prolactin [K05439]
110287897: prolactin [K05439]
110288311: prolactin [K05439]
Elf5 (110289585): ETS-related transcription factor Elf-5 [K17101]
Shc4 (110289726): SHC-transforming protein 4 [K17449]
Shc1 (110290710): SHC-transforming protein 1 isoform X1 [K06279]
Pik3ca (110290798): phosphatidylinositol 4,5-bisphosphate 3-kinase catalytic subunit alpha isoform [K00922; EC 2.7.1.153]
Nras (110290873): GTPase NRas [K07828]
Slc2a2 (110291094): solute carrier family 2, facilitated glucose transporter member 2 isoform X1 [K07593]
Nfkb1 (110291231): nuclear factor NF-kappa-B p105 subunit isoform X1 [K02580]
Pik3cd (110292183): phosphatidylinositol 4,5-bisphosphate 3-kinase catalytic subunit delta isoform isoform X1 [K00922; EC 2.7.1.153]
Pik3r3 (110292624): phosphatidylinositol 3-kinase regulatory subunit gamma [K02649]
Cga (110293638): glycoprotein hormones alpha chain [K08522]
Mapk10 (110294148): mitogen-activated protein kinase 10 isoform X1 [K04440; EC 2.7.11.24]
Csn2 (110294448): beta-casein isoform X1 [K17107]
Akt3 (110294471): RAC-gamma serine/threonine-protein kinase isoform X1 [K04456; EC 2.7.11.1]
Kras (110296194): GTPase KRas isoform X1 [K07827]
Ccnd2 (110296334): G1/S-specific cyclin-D2 [K10151]
Raf1 (110296919): RAF proto-oncogene serine/threonine-protein kinase isoform X1 [K04366; EC 2.7.11.1]
Hras (110297313): GTPase HRas isoform X2 [K02833]
Akt2 (110297609): RAC-beta serine/threonine-protein kinase [K04456; EC 2.7.11.1]
Mapk3 (110297836): mitogen-activated protein kinase 3 [K04371; EC 2.7.11.24]
Ccnd1 (110298189): G1/S-specific cyclin-D1 isoform X1 [K04503]
Th (110298803): tyrosine 3-monooxygenase isoform X1 [K00501; EC 1.14.16.2]
Ins (110299132): insulin [K04526]
Lhb (110299308): lutropin subunit beta [K08521]
Pik3r2 (110299855): phosphatidylinositol 3-kinase regulatory subunit beta isoform X1 [K02649]
Cish (110301241): cytokine-inducible SH2-containing protein [K04701]
Pik3cb (110301355): phosphatidylinositol 4,5-bisphosphate 3-kinase catalytic subunit beta isoform [K00922; EC 2.7.1.153]
Map2k1 (110301502): dual specificity mitogen-activated protein kinase kinase 1 [K04368; EC 2.7.12.2]
Foxo3 (110302833): forkhead box protein O3 [K09408]
Esr1 (110303039): estrogen receptor isoform X1 [K08550]
Tnfrsf11a (110303160): tumor necrosis factor receptor superfamily member 11A isoform X1 [K05147]
Map2k2 (110303196): dual specificity mitogen-activated protein kinase kinase 2 isoform X1 [K04369; EC 2.7.12.2]
Socs2 (110303375): suppressor of cytokine signaling 2 isoform X2 [K04695]
Shc2 (110303444): SHC-transforming protein 2 [K17447]
Mapk9 (110304169): mitogen-activated protein kinase 9 isoform X1 [K04440; EC 2.7.11.24]
110304461: signal transducer and activator of transcription 5A [K11223]
Grb2 (110304772): growth factor receptor-bound protein 2 isoform X1 [K04364]
Stat1 (110304843): signal transducer and activator of transcription 1-alpha/beta isoform X1 [K11220]
Socs3 (110304930): suppressor of cytokine signaling 3 [K04696]
Socs7 (110305004): suppressor of cytokine signaling 7 isoform X1 [K04699]
Gck (110305090): glucokinase isoform X1 [K12407; EC 2.7.1.2]
Irf1 (110305657): interferon regulatory factor 1 [K09444]
Stat5b (110306026): signal transducer and activator of transcription 5B [K11224]
110306104: whey acidic protein [K17106]
Stat3 (110306201): signal transducer and activator of transcription 3 isoform X1 [K04692]
Sos2 (110306968): son of sevenless homolog 2 isoform X1 [K03099]
Akt1 (110307022): RAC-alpha serine/threonine-protein kinase isoform X1 [K04456; EC 2.7.11.1]
Esr2 (110307047): estrogen receptor beta isoform X1 [K08551]
Fos (110307063): proto-oncogene c-Fos [K04379]
Pik3r1 (110308009): phosphatidylinositol 3-kinase regulatory subunit alpha isoform X1 [K02649]
Shc3 (110308134): SHC-transforming protein 3 [K17448]
Prl (110308241): prolactin [K05439]
110308314: prolactin [K05439]
110308482: prolactin [K05439]
110308603: prolactin [K05439]
110308620: prolactin [K05439]
Mapk8 (110308920): mitogen-activated protein kinase 8 isoform X1 [K04440; EC 2.7.11.24]
Socs4 (110309072): suppressor of cytokine signaling 4 [K04697]
Tnfsf11 (110309649): tumor necrosis factor ligand superfamily member 11 isoform X1 [K05473]
110309768: LOW QUALITY PROTEIN: suppressor of cytokine signaling 6-like [K04699]
Src (110310031): proto-oncogene tyrosine-protein kinase Src isoform X1 [K05704; EC 2.7.10.2]
Prlr (110310217): prolactin receptor isoform X1 [K05081]
Mapk12 (110310902): mitogen-activated protein kinase 12 [K04441; EC 2.7.11.24]
Mapk11 (110310903): mitogen-activated protein kinase 11 isoform X2 [K04441; EC 2.7.11.24]
Gsk3b (110311365): glycogen synthase kinase-3 beta isoform X2 [K03083; EC 2.7.11.26]
Mapk1 (110311382): mitogen-activated protein kinase 1 [K04371; EC 2.7.11.24]
Socs1 (110311816): suppressor of cytokine signaling 1 [K04694]
Sos1 (110312423): son of sevenless homolog 1 [K03099]
Mapk14 (110312437): mitogen-activated protein kinase 14 isoform X1 [K04441; EC 2.7.11.24]
Mapk13 (110312562): mitogen-activated protein kinase 13 [K04441; EC 2.7.11.24]
Socs5 (110312647): suppressor of cytokine signaling 5 [K04698]

## Compounds on the reference map, across all species
ATP; D-Glucose; L-Tyrosine; D-Glucose 6-phosphate; Androstenedione; 3,4-Dihydroxy-L-phenylalanine; Progesterone; Estrone; Estradiol-17beta; Dopamine; Phosphatidylinositol-3,4,5-trisphosphate

## Related pathways
MAPK signaling pathway; PI3K-Akt signaling pathway; JAK-STAT signaling pathway; Dopaminergic synapse; Insulin secretion; Ovarian steroidogenesis; Estrogen signaling pathway
